Organism: Trichophyton verrucosum HKI 0517. Proteins placed by automatic annotation (unreviewed entries).

Sub-pathway: dimethylallyl diphosphate from isopentenyl diphosphate
Step 1 of 1: isopentenyl-diphosphate Delta-isomerase (EC 5.3.3.2). Genes: TRV_01416 (D4D2W0)
  isopentenyl diphosphate = dimethylallyl diphosphate [RHEA:23284]

Pathway: dimethylallyl diphosphate biosynthesis (isoprenoid biosynthesis) in Trichophyton verrucosum HKI 0517.
